A KEGG organism pathway
Organism: Lawsonella clevelandensis (Prokaryotes > Bacteria > Actinomycetota > Lawsonella)
Projected from a reference pathway through KEGG orthologs, so not all of it need apply to this organism.

[Reaction sequence 1 (genes listed for only part of it)]
Step 1: Very-long-chain acyl-CoA => Very-long-chain alpha-carboxyacyl-CoA. ATP + Very-long-chain acyl-CoA + HCO3- <=> ADP + Orthophosphate + Very-long-chain alpha-carboxyacyl-CoA (R13256, EC 6.4.1.-). Catalysed by acetyl-CoA/propionyl-CoA/long-chain acyl-CoA carboxylase, biotin carboxylase, biotin carboxyl carrier protein: AL705_06350; long-chain acyl-CoA carboxylase carboxyl transferase subunit: AL705_04145; propionyl-CoA/long-chain acyl-CoA carboxylase carboxyl transferase subunit: AL705_06375; acyl-CoA carboxylase epsilon subunit: AL705_06365.
Step 2: New starting compound: Meromycolic acid => Meromycoloyl-[acp Pks13]. ATP + Meromycolic acid + Acyl-carrier protein <=> AMP + Diphosphate + Meromycoloyl-[acp Pks13] (R13274, EC 6.2.1.-). Catalysed by fatty acyl-AMP ligase FadD32: AL705_04190.
Step 3: Meromycoloyl-[acp Pks13] + Very-long-chain alpha-carboxyacyl-CoA + alpha,alpha-Trehalose => Trehalose mycolic-beta-ketoester. Meromycoloyl-[acp] + Very-long-chain alpha-carboxyacyl-CoA + alpha,alpha-Trehalose <=> Trehalose mycolic-beta-ketoester + CoA + CO2 + Acyl-carrier protein (R13275). Catalysed by polyketide synthase 13: AL705_04185.
Step 4: Trehalose mycolic-beta-ketoester => Trehalose monomycolate. Reaction R13276. No gene is listed for this step.
Step 5: Trehalose monomycolate => Trehalose dimycolate. 2 Trehalose monomycolate <=> alpha,alpha-Trehalose + Trehalose dimycolate (R13277, EC 2.3.1.122). Catalysed by diacylglycerol O-acyltransferase / trehalose O-mycolyltransferase / mycolyltransferase Ag85: AL705_04165.
Step 6: From the product of step 4: Trehalose monomycolate => mAGP. Trehalose monomycolate + AGP <=> alpha,alpha-Trehalose + mAGP (R13278, EC 2.3.1.-). Catalysed by diacylglycerol O-acyltransferase / trehalose O-mycolyltransferase / mycolyltransferase Ag85: AL705_04165.
Step 7: From the product of step 4: Trehalose monomycolate + D-Glucose => Glucose monomycolate. Trehalose monomycolate + D-Glucose <=> alpha,alpha-Trehalose + Glucose monomycolate (R13280, EC 2.3.1.-). Catalysed by diacylglycerol O-acyltransferase / trehalose O-mycolyltransferase / mycolyltransferase Ag85: AL705_04165.

[Further reactions]
- Acetyl-CoA => Malonyl-CoA. ATP + Acetyl-CoA + HCO3- <=> ADP + Orthophosphate + Malonyl-CoA (R00742, EC 6.4.1.2). Catalysed by acetyl-CoA/propionyl-CoA/long-chain acyl-CoA carboxylase, biotin carboxylase, biotin carboxyl carrier protein: AL705_06350.

[Other genes on the map]
- AL705_07370: acyl carrier protein [K02078]

Name of this pathway: Mycolic acid biosynthesis - Lawsonella clevelandensis
KEGG pathway cbq00074
Class: Metabolism > Lipid metabolism
